Nitrotoluene degradation - Planctellipticum variicoloris
KEGG pathway pvar00633
Organism: Planctellipticum variicoloris (Prokaryotes > Bacteria > Planctomycetota > Planctellipticum)
Projected from a reference pathway through KEGG orthologs, so not all of it need apply to this organism.
Class: Metabolism > Xenobiotics biodegradation and metabolism

Reactions:
Trinitrotoluene => 4-Hydroxylamino-2,6-dinitrotoluene. Trinitrotoluene + 2 NADPH + 2 H+ <=> 4-Hydroxylamino-2,6-dinitrotoluene + 2 NADP+ + H2O (R08014, EC 1.-.-.-). Catalysed by N-ethylmaleimide reductase: SH412_003191.
Trinitrotoluene => 4-Hydroxylamino-2,6-dinitrotoluene. Trinitrotoluene + 2 NADH + 2 H+ <=> 4-Hydroxylamino-2,6-dinitrotoluene + 2 NAD+ + H2O (R08017, EC 1.-.-.-). Catalysed by N-ethylmaleimide reductase: SH412_003191.
Trinitrotoluene => 2-Hydroxylamino-4,6-dinitrotoluene. Trinitrotoluene + 2 NADH + 2 H+ <=> 2-Hydroxylamino-4,6-dinitrotoluene + 2 NAD+ + H2O (R08042, EC 1.-.-.-). Catalysed by N-ethylmaleimide reductase: SH412_003191.
